Glycerol degradation via glycerol kinase pathway in Mycetocola miduiensis

Class: Polyol metabolism. Proteins placed by automatic annotation (unreviewed entries).

Sub-pathway: sn-glycerol 3-phosphate from glycerol
Step 1 of 1: glycerol kinase (EC 2.7.1.30). Genes: glpK (SAMN05216219_0019, A0A1I4Y996)
  glycerol + ATP = sn-glycerol 3-phosphate + ADP + H(+) [RHEA:21644]
